Nitrate reduction (assimilation) in Flavimobilis soli

Class: Nitrogen metabolism. Proteins placed by automatic annotation (unreviewed entries).

Member: assimilatory sulfite reductase (ferredoxin) (EC 1.8.7.1). Genes: ATL41_1865 (A0A2A9EDJ2), ATL41_1890 (A0A2A9EFW1)
  hydrogen sulfide + 6 oxidized [2Fe-2S]-[ferredoxin] + 3 H2O = sulfite + 6 reduced [2Fe-2S]-[ferredoxin] + 7 H(+) [RHEA:23132]
